Organism: Solanum lycopersicum

Ligands in cell-cell communication lists:
K4BVR0: listed by PlantPhoneDB; from orthologs
K4CE62: listed by PlantPhoneDB; from orthologs

Receptor: ca1